# Chromobacterium vaccinii XC0014

Carbohydrate-active enzymes of this genome, by CAZy family (locus or protein name [GenBank protein]).
Taxonomy ID: 1108595
Lineage: cellular organisms; Bacteria; Pseudomonadati; Pseudomonadota; Betaproteobacteria; Neisseriales; Chromobacteriaceae; Chromobacterium
Glycoside Hydrolases (GH) in 31 proteins; GlycosylTransferases (GT) in 38 proteins; Carbohydrate Esterases (CE) in 2 proteins; Auxiliary Activitys (AA) in 2 proteins; Carbohydrate-Binding Modules (CBM) in 14 proteins

GH3 (2): CFN79_04780 [AVG15227.1]; CFN79_15420 [AVG18712.1]
GH8 (1): CFN79_17770 [AVG17562.1]
GH9 (1): CFN79_18755 [AVG18759.1]
GH13 (1): CFN79_21000 (TreC) [AVG18136.1]
GH15 (1): CFN79_21965 [AVG18801.1]
GH18 (1): CFN79_18065 [AVG18747.1]
GH18+CBM12 (1): CFN79_09280 [AVG16027.1]
GH18+CBM5+CBM5 (1): CFN79_11520 [AVG16428.1]
GH20 (1): CFN79_11900 [AVG16495.1]
GH23 (4): CFN79_11765 [AVG16473.1]; CFN79_15225 [AVG17097.1]; CFN79_14160 [AVG16901.1]; CFN79_03100 [AVG14933.1]
GH23+CBM50+CBM50+CBM50 (1): CFN79_10230 [AVG16196.1]
GH73 (2): CFN79_19515 [AVG17878.1]; CFN79_18685 (FlgJ) [AVG17727.1]
GH102 (1): CFN79_00375 [AVG14452.1]
GH103 (1): CFN79_12515 (MltB) [AVG18679.1]
GHnc (7): CFN79_14775 [AVG17013.1]; CFN79_05870 [AVG15426.1]; CFN79_14710 [AVG17001.1]; CFN79_16095 [AVG17257.1]; CFN79_06200 [AVG15485.1]; CFN79_06405 [AVG15523.1]; CFN79_00220 [AVG14425.1]
GT2 (8): CFN79_17780 (BcsA) [AVG17564.1]; CFN79_02275 [AVG14779.1]; CFN79_04935 [AVG15257.1]; CFN79_09975 [AVG18647.1]; CFN79_08365 [AVG15870.1]; CFN79_01600 [AVG14663.1]; CFN79_08345 [AVG15866.1]; CFN79_04790 [AVG15229.1]
GT2+GT4 (1): CFN79_00985 [AVG14558.1]
GT4 (9): CFN79_01585 [AVG14661.1]; CFN79_07820 [AVG15777.1]; CFN79_01605 [AVG14664.1]; CFN79_03440 [AVG14995.1]; CFN79_07825 [AVG15778.1]; CFN79_01570 [AVG18525.1]; CFN79_01825 [AVG14699.1]; CFN79_07830 [AVG15779.1]; CFN79_08360 [AVG15869.1]
GT4+GT2+GT4 (1): CFN79_00975 (fragment) [AVG18515.1]
GT9 (3): CFN79_01580 (RfaQ) [AVG14660.1]; CFN79_04940 (WaaC) [AVG18581.1]; CFN79_15520 (WaaF) [AVG17151.1]
GT11 (2): CFN79_08370 [AVG15871.1]; CFN79_08340 [AVG15865.1]
GT19 (1): CFN79_15830 [AVG17211.1]
GT28 (1): CFN79_06615 (MurG) [AVG18606.1]
GT30 (1): CFN79_04945 [AVG15258.1]
GT51 (3): CFN79_17500 (PbpC) [AVG17512.1]; CFN79_22565 (MtgA) [AVG18411.1]; CFN79_01520 [AVG14651.1]
GT83 (1): CFN79_02260 [AVG14776.1]
GT104 (1): CFN79_11165 [AVG16361.1]
GT107+GT107 (1): CFN79_03260 [AVG18555.1]
GT119 (2): CFN79_06530 [AVG15546.1]; CFN79_06610 (FtsW) [AVG15561.1]
GT121 (1): CFN79_01590 [AVG14662.1]
CE9 (1): CFN79_03195 (NagA) [AVG14952.1]
CE11 (1): CFN79_06645 [AVG15567.1]
AA10 (1): CFN79_21960 [AVG18311.1]
AA10+CBM12 (1): CFN79_03205 [AVG14954.1]
CBM5+GH18 (2): CFN79_21085 [AVG18151.1]; CFN79_07205 [AVG15667.1]
CBM5+GH19 (1): CFN79_13965 [AVG16867.1]
CBM5+GH46 (1): CFN79_01250 [AVG14602.1]
CBM12+GH18 (1): CFN79_19255 [AVG17835.1]
CBM13 (2): CFN79_10840 [AVG16301.1]; CFN79_13420 [AVG16764.1]
CBM50 (3): CFN79_07015 [AVG15637.1]; CFN79_21305 [AVG18191.1]; CFN79_00020 [AVG18496.1]